Organism: Amborella trichopoda
Source: PlantRegMap
Method: promoter scan with the factor's binding motif, no further support

Genes with the motif in their promoter (340):
evm_27.TU.AmTr_v1.0_scaffold00001.22, evm_27.TU.AmTr_v1.0_scaffold00001.274, evm_27.TU.AmTr_v1.0_scaffold00001.304, evm_27.TU.AmTr_v1.0_scaffold00001.507, evm_27.TU.AmTr_v1.0_scaffold00001.509, evm_27.TU.AmTr_v1.0_scaffold00001.575, evm_27.TU.AmTr_v1.0_scaffold00002.165, evm_27.TU.AmTr_v1.0_scaffold00002.287, evm_27.TU.AmTr_v1.0_scaffold00002.350, evm_27.TU.AmTr_v1.0_scaffold00002.572, evm_27.TU.AmTr_v1.0_scaffold00002.6, evm_27.TU.AmTr_v1.0_scaffold00002.652, evm_27.TU.AmTr_v1.0_scaffold00003.113, evm_27.TU.AmTr_v1.0_scaffold00003.145, evm_27.TU.AmTr_v1.0_scaffold00003.166, evm_27.TU.AmTr_v1.0_scaffold00003.17, evm_27.TU.AmTr_v1.0_scaffold00003.350, evm_27.TU.AmTr_v1.0_scaffold00003.398, evm_27.TU.AmTr_v1.0_scaffold00003.400, evm_27.TU.AmTr_v1.0_scaffold00003.42, evm_27.TU.AmTr_v1.0_scaffold00003.74, evm_27.TU.AmTr_v1.0_scaffold00003.88, evm_27.TU.AmTr_v1.0_scaffold00004.115, evm_27.TU.AmTr_v1.0_scaffold00004.167, evm_27.TU.AmTr_v1.0_scaffold00004.19,
evm_27.TU.AmTr_v1.0_scaffold00004.257, evm_27.TU.AmTr_v1.0_scaffold00004.7, evm_27.TU.AmTr_v1.0_scaffold00005.221, evm_27.TU.AmTr_v1.0_scaffold00005.23, evm_27.TU.AmTr_v1.0_scaffold00005.238, evm_27.TU.AmTr_v1.0_scaffold00006.146, evm_27.TU.AmTr_v1.0_scaffold00006.158, evm_27.TU.AmTr_v1.0_scaffold00006.255, evm_27.TU.AmTr_v1.0_scaffold00007.148, evm_27.TU.AmTr_v1.0_scaffold00007.63, evm_27.TU.AmTr_v1.0_scaffold00007.84, evm_27.TU.AmTr_v1.0_scaffold00008.3, evm_27.TU.AmTr_v1.0_scaffold00009.16, evm_27.TU.AmTr_v1.0_scaffold00009.177, evm_27.TU.AmTr_v1.0_scaffold00009.404, evm_27.TU.AmTr_v1.0_scaffold00009.425, evm_27.TU.AmTr_v1.0_scaffold00009.431, evm_27.TU.AmTr_v1.0_scaffold00010.114, evm_27.TU.AmTr_v1.0_scaffold00010.115, evm_27.TU.AmTr_v1.0_scaffold00010.118, evm_27.TU.AmTr_v1.0_scaffold00010.205, evm_27.TU.AmTr_v1.0_scaffold00010.356, evm_27.TU.AmTr_v1.0_scaffold00010.520, evm_27.TU.AmTr_v1.0_scaffold00010.54, evm_27.TU.AmTr_v1.0_scaffold00010.73,
evm_27.TU.AmTr_v1.0_scaffold00010.92, evm_27.TU.AmTr_v1.0_scaffold00011.117, evm_27.TU.AmTr_v1.0_scaffold00012.134, evm_27.TU.AmTr_v1.0_scaffold00012.266, evm_27.TU.AmTr_v1.0_scaffold00012.304, evm_27.TU.AmTr_v1.0_scaffold00012.5, evm_27.TU.AmTr_v1.0_scaffold00012.78, evm_27.TU.AmTr_v1.0_scaffold00014.149, evm_27.TU.AmTr_v1.0_scaffold00014.25, evm_27.TU.AmTr_v1.0_scaffold00014.43, evm_27.TU.AmTr_v1.0_scaffold00014.47, evm_27.TU.AmTr_v1.0_scaffold00014.68, evm_27.TU.AmTr_v1.0_scaffold00015.47, evm_27.TU.AmTr_v1.0_scaffold00015.72, evm_27.TU.AmTr_v1.0_scaffold00016.147, evm_27.TU.AmTr_v1.0_scaffold00016.378, evm_27.TU.AmTr_v1.0_scaffold00017.104, evm_27.TU.AmTr_v1.0_scaffold00017.258, evm_27.TU.AmTr_v1.0_scaffold00018.159, evm_27.TU.AmTr_v1.0_scaffold00019.120, evm_27.TU.AmTr_v1.0_scaffold00019.154, evm_27.TU.AmTr_v1.0_scaffold00019.16, evm_27.TU.AmTr_v1.0_scaffold00019.209, evm_27.TU.AmTr_v1.0_scaffold00019.309, evm_27.TU.AmTr_v1.0_scaffold00019.381,
evm_27.TU.AmTr_v1.0_scaffold00019.50, evm_27.TU.AmTr_v1.0_scaffold00019.58, evm_27.TU.AmTr_v1.0_scaffold00021.242, evm_27.TU.AmTr_v1.0_scaffold00021.259, evm_27.TU.AmTr_v1.0_scaffold00021.297, evm_27.TU.AmTr_v1.0_scaffold00021.54, evm_27.TU.AmTr_v1.0_scaffold00021.69, evm_27.TU.AmTr_v1.0_scaffold00022.1, evm_27.TU.AmTr_v1.0_scaffold00022.186, evm_27.TU.AmTr_v1.0_scaffold00022.323, evm_27.TU.AmTr_v1.0_scaffold00022.330, evm_27.TU.AmTr_v1.0_scaffold00022.377, evm_27.TU.AmTr_v1.0_scaffold00022.85, evm_27.TU.AmTr_v1.0_scaffold00022.90, evm_27.TU.AmTr_v1.0_scaffold00023.199, evm_27.TU.AmTr_v1.0_scaffold00023.210, evm_27.TU.AmTr_v1.0_scaffold00024.124, evm_27.TU.AmTr_v1.0_scaffold00024.141, evm_27.TU.AmTr_v1.0_scaffold00024.149, evm_27.TU.AmTr_v1.0_scaffold00024.253, evm_27.TU.AmTr_v1.0_scaffold00024.258, evm_27.TU.AmTr_v1.0_scaffold00024.272, evm_27.TU.AmTr_v1.0_scaffold00024.352, evm_27.TU.AmTr_v1.0_scaffold00024.94, evm_27.TU.AmTr_v1.0_scaffold00025.114,
evm_27.TU.AmTr_v1.0_scaffold00025.184, evm_27.TU.AmTr_v1.0_scaffold00025.208, evm_27.TU.AmTr_v1.0_scaffold00025.212, evm_27.TU.AmTr_v1.0_scaffold00025.23, evm_27.TU.AmTr_v1.0_scaffold00025.280, evm_27.TU.AmTr_v1.0_scaffold00027.116, evm_27.TU.AmTr_v1.0_scaffold00027.42, evm_27.TU.AmTr_v1.0_scaffold00027.81, evm_27.TU.AmTr_v1.0_scaffold00028.128, evm_27.TU.AmTr_v1.0_scaffold00028.35, evm_27.TU.AmTr_v1.0_scaffold00028.49, evm_27.TU.AmTr_v1.0_scaffold00029.178, evm_27.TU.AmTr_v1.0_scaffold00029.181, evm_27.TU.AmTr_v1.0_scaffold00029.216, evm_27.TU.AmTr_v1.0_scaffold00029.337, evm_27.TU.AmTr_v1.0_scaffold00029.368, evm_27.TU.AmTr_v1.0_scaffold00030.143, evm_27.TU.AmTr_v1.0_scaffold00030.46, evm_27.TU.AmTr_v1.0_scaffold00030.50, evm_27.TU.AmTr_v1.0_scaffold00030.93, evm_27.TU.AmTr_v1.0_scaffold00031.81, evm_27.TU.AmTr_v1.0_scaffold00032.107, evm_27.TU.AmTr_v1.0_scaffold00032.188, evm_27.TU.AmTr_v1.0_scaffold00032.23, evm_27.TU.AmTr_v1.0_scaffold00032.24,
evm_27.TU.AmTr_v1.0_scaffold00032.83, evm_27.TU.AmTr_v1.0_scaffold00033.145, evm_27.TU.AmTr_v1.0_scaffold00033.267, evm_27.TU.AmTr_v1.0_scaffold00033.270, evm_27.TU.AmTr_v1.0_scaffold00034.19, evm_27.TU.AmTr_v1.0_scaffold00034.35, evm_27.TU.AmTr_v1.0_scaffold00035.10, evm_27.TU.AmTr_v1.0_scaffold00035.29, evm_27.TU.AmTr_v1.0_scaffold00038.177, evm_27.TU.AmTr_v1.0_scaffold00038.211, evm_27.TU.AmTr_v1.0_scaffold00038.219, evm_27.TU.AmTr_v1.0_scaffold00039.183, evm_27.TU.AmTr_v1.0_scaffold00039.229, evm_27.TU.AmTr_v1.0_scaffold00039.25, evm_27.TU.AmTr_v1.0_scaffold00039.81, evm_27.TU.AmTr_v1.0_scaffold00040.157, evm_27.TU.AmTr_v1.0_scaffold00040.265, evm_27.TU.AmTr_v1.0_scaffold00040.87, evm_27.TU.AmTr_v1.0_scaffold00040.99, evm_27.TU.AmTr_v1.0_scaffold00041.110, evm_27.TU.AmTr_v1.0_scaffold00042.29, evm_27.TU.AmTr_v1.0_scaffold00043.72, evm_27.TU.AmTr_v1.0_scaffold00043.82, evm_27.TU.AmTr_v1.0_scaffold00044.110, evm_27.TU.AmTr_v1.0_scaffold00044.171,
evm_27.TU.AmTr_v1.0_scaffold00044.73, evm_27.TU.AmTr_v1.0_scaffold00045.100, evm_27.TU.AmTr_v1.0_scaffold00045.102, evm_27.TU.AmTr_v1.0_scaffold00045.132, evm_27.TU.AmTr_v1.0_scaffold00045.156, evm_27.TU.AmTr_v1.0_scaffold00045.223, evm_27.TU.AmTr_v1.0_scaffold00045.340, evm_27.TU.AmTr_v1.0_scaffold00046.46, evm_27.TU.AmTr_v1.0_scaffold00046.65, evm_27.TU.AmTr_v1.0_scaffold00047.92, evm_27.TU.AmTr_v1.0_scaffold00048.159, evm_27.TU.AmTr_v1.0_scaffold00048.184, evm_27.TU.AmTr_v1.0_scaffold00048.185, evm_27.TU.AmTr_v1.0_scaffold00048.6, evm_27.TU.AmTr_v1.0_scaffold00049.137, evm_27.TU.AmTr_v1.0_scaffold00049.210, evm_27.TU.AmTr_v1.0_scaffold00049.242, evm_27.TU.AmTr_v1.0_scaffold00050.59, evm_27.TU.AmTr_v1.0_scaffold00050.62, evm_27.TU.AmTr_v1.0_scaffold00052.17, evm_27.TU.AmTr_v1.0_scaffold00052.64, evm_27.TU.AmTr_v1.0_scaffold00052.90, evm_27.TU.AmTr_v1.0_scaffold00053.120, evm_27.TU.AmTr_v1.0_scaffold00053.133, evm_27.TU.AmTr_v1.0_scaffold00053.31,
evm_27.TU.AmTr_v1.0_scaffold00055.168, evm_27.TU.AmTr_v1.0_scaffold00055.82, evm_27.TU.AmTr_v1.0_scaffold00056.14, evm_27.TU.AmTr_v1.0_scaffold00056.187, evm_27.TU.AmTr_v1.0_scaffold00056.202, evm_27.TU.AmTr_v1.0_scaffold00056.221, evm_27.TU.AmTr_v1.0_scaffold00056.28, evm_27.TU.AmTr_v1.0_scaffold00056.40, evm_27.TU.AmTr_v1.0_scaffold00056.8, evm_27.TU.AmTr_v1.0_scaffold00057.178, evm_27.TU.AmTr_v1.0_scaffold00057.202, evm_27.TU.AmTr_v1.0_scaffold00057.265, evm_27.TU.AmTr_v1.0_scaffold00057.36, evm_27.TU.AmTr_v1.0_scaffold00058.164, evm_27.TU.AmTr_v1.0_scaffold00058.183, evm_27.TU.AmTr_v1.0_scaffold00058.190, evm_27.TU.AmTr_v1.0_scaffold00058.191, evm_27.TU.AmTr_v1.0_scaffold00059.101, evm_27.TU.AmTr_v1.0_scaffold00059.135, evm_27.TU.AmTr_v1.0_scaffold00059.193, evm_27.TU.AmTr_v1.0_scaffold00059.63, evm_27.TU.AmTr_v1.0_scaffold00059.70, evm_27.TU.AmTr_v1.0_scaffold00059.99, evm_27.TU.AmTr_v1.0_scaffold00060.87, evm_27.TU.AmTr_v1.0_scaffold00061.213,
evm_27.TU.AmTr_v1.0_scaffold00061.23, evm_27.TU.AmTr_v1.0_scaffold00062.14, evm_27.TU.AmTr_v1.0_scaffold00062.231, evm_27.TU.AmTr_v1.0_scaffold00062.35, evm_27.TU.AmTr_v1.0_scaffold00062.59, evm_27.TU.AmTr_v1.0_scaffold00063.97, evm_27.TU.AmTr_v1.0_scaffold00064.19, evm_27.TU.AmTr_v1.0_scaffold00066.128, evm_27.TU.AmTr_v1.0_scaffold00066.193, evm_27.TU.AmTr_v1.0_scaffold00066.218, evm_27.TU.AmTr_v1.0_scaffold00066.90, evm_27.TU.AmTr_v1.0_scaffold00067.159, evm_27.TU.AmTr_v1.0_scaffold00067.16, evm_27.TU.AmTr_v1.0_scaffold00067.20, evm_27.TU.AmTr_v1.0_scaffold00067.228, evm_27.TU.AmTr_v1.0_scaffold00067.44, evm_27.TU.AmTr_v1.0_scaffold00069.106, evm_27.TU.AmTr_v1.0_scaffold00069.194, evm_27.TU.AmTr_v1.0_scaffold00069.35, evm_27.TU.AmTr_v1.0_scaffold00069.60, evm_27.TU.AmTr_v1.0_scaffold00069.67, evm_27.TU.AmTr_v1.0_scaffold00070.105, evm_27.TU.AmTr_v1.0_scaffold00070.121, evm_27.TU.AmTr_v1.0_scaffold00070.51, evm_27.TU.AmTr_v1.0_scaffold00071.185,
evm_27.TU.AmTr_v1.0_scaffold00072.140, evm_27.TU.AmTr_v1.0_scaffold00072.29, evm_27.TU.AmTr_v1.0_scaffold00072.4, evm_27.TU.AmTr_v1.0_scaffold00072.41, evm_27.TU.AmTr_v1.0_scaffold00072.94, evm_27.TU.AmTr_v1.0_scaffold00073.51, evm_27.TU.AmTr_v1.0_scaffold00073.60, evm_27.TU.AmTr_v1.0_scaffold00075.15, evm_27.TU.AmTr_v1.0_scaffold00075.9, evm_27.TU.AmTr_v1.0_scaffold00076.79, evm_27.TU.AmTr_v1.0_scaffold00077.127, evm_27.TU.AmTr_v1.0_scaffold00077.137, evm_27.TU.AmTr_v1.0_scaffold00077.230, evm_27.TU.AmTr_v1.0_scaffold00077.75, evm_27.TU.AmTr_v1.0_scaffold00078.122, evm_27.TU.AmTr_v1.0_scaffold00078.205, evm_27.TU.AmTr_v1.0_scaffold00078.76, evm_27.TU.AmTr_v1.0_scaffold00078.79, evm_27.TU.AmTr_v1.0_scaffold00078.98, evm_27.TU.AmTr_v1.0_scaffold00079.58, evm_27.TU.AmTr_v1.0_scaffold00079.83, evm_27.TU.AmTr_v1.0_scaffold00085.26, evm_27.TU.AmTr_v1.0_scaffold00085.8, evm_27.TU.AmTr_v1.0_scaffold00086.58, evm_27.TU.AmTr_v1.0_scaffold00086.63,
evm_27.TU.AmTr_v1.0_scaffold00086.73, evm_27.TU.AmTr_v1.0_scaffold00086.92, evm_27.TU.AmTr_v1.0_scaffold00086.93, evm_27.TU.AmTr_v1.0_scaffold00089.91, evm_27.TU.AmTr_v1.0_scaffold00089.99, evm_27.TU.AmTr_v1.0_scaffold00090.79, evm_27.TU.AmTr_v1.0_scaffold00090.88, evm_27.TU.AmTr_v1.0_scaffold00091.28, evm_27.TU.AmTr_v1.0_scaffold00092.101, evm_27.TU.AmTr_v1.0_scaffold00092.83, evm_27.TU.AmTr_v1.0_scaffold00092.87, evm_27.TU.AmTr_v1.0_scaffold00094.5, evm_27.TU.AmTr_v1.0_scaffold00095.107, evm_27.TU.AmTr_v1.0_scaffold00095.118, evm_27.TU.AmTr_v1.0_scaffold00095.127, evm_27.TU.AmTr_v1.0_scaffold00095.144, evm_27.TU.AmTr_v1.0_scaffold00095.71, evm_27.TU.AmTr_v1.0_scaffold00096.73, evm_27.TU.AmTr_v1.0_scaffold00098.46, evm_27.TU.AmTr_v1.0_scaffold00099.108, evm_27.TU.AmTr_v1.0_scaffold00099.153, evm_27.TU.AmTr_v1.0_scaffold00102.13, evm_27.TU.AmTr_v1.0_scaffold00102.59, evm_27.TU.AmTr_v1.0_scaffold00103.104, evm_27.TU.AmTr_v1.0_scaffold00104.63,
evm_27.TU.AmTr_v1.0_scaffold00106.106, evm_27.TU.AmTr_v1.0_scaffold00107.29, evm_27.TU.AmTr_v1.0_scaffold00107.43, evm_27.TU.AmTr_v1.0_scaffold00107.6, evm_27.TU.AmTr_v1.0_scaffold00108.30, evm_27.TU.AmTr_v1.0_scaffold00110.106, evm_27.TU.AmTr_v1.0_scaffold00110.121, evm_27.TU.AmTr_v1.0_scaffold00112.23, evm_27.TU.AmTr_v1.0_scaffold00112.35, evm_27.TU.AmTr_v1.0_scaffold00113.22, evm_27.TU.AmTr_v1.0_scaffold00114.67, evm_27.TU.AmTr_v1.0_scaffold00115.6, evm_27.TU.AmTr_v1.0_scaffold00119.14, evm_27.TU.AmTr_v1.0_scaffold00119.95, evm_27.TU.AmTr_v1.0_scaffold00122.36, evm_27.TU.AmTr_v1.0_scaffold00128.22, evm_27.TU.AmTr_v1.0_scaffold00129.25, evm_27.TU.AmTr_v1.0_scaffold00129.47, evm_27.TU.AmTr_v1.0_scaffold00129.95, evm_27.TU.AmTr_v1.0_scaffold00130.5, evm_27.TU.AmTr_v1.0_scaffold00131.26, evm_27.TU.AmTr_v1.0_scaffold00133.37, evm_27.TU.AmTr_v1.0_scaffold00134.39, evm_27.TU.AmTr_v1.0_scaffold00135.14, evm_27.TU.AmTr_v1.0_scaffold00142.59,
evm_27.TU.AmTr_v1.0_scaffold00144.16, evm_27.TU.AmTr_v1.0_scaffold00149.13, evm_27.TU.AmTr_v1.0_scaffold00153.38, evm_27.TU.AmTr_v1.0_scaffold00166.13, evm_27.TU.AmTr_v1.0_scaffold00166.21, evm_27.TU.AmTr_v1.0_scaffold00166.44, evm_27.TU.AmTr_v1.0_scaffold00168.19, evm_27.TU.AmTr_v1.0_scaffold00169.1, evm_27.TU.AmTr_v1.0_scaffold00169.12, evm_27.TU.AmTr_v1.0_scaffold00169.38, evm_27.TU.AmTr_v1.0_scaffold00172.9, evm_27.TU.AmTr_v1.0_scaffold00175.13, evm_27.TU.AmTr_v1.0_scaffold00175.19, evm_27.TU.AmTr_v1.0_scaffold00175.7, evm_27.TU.AmTr_v1.0_scaffold00176.32, evm_27.TU.AmTr_v1.0_scaffold00177.18, evm_27.TU.AmTr_v1.0_scaffold00177.34, evm_27.TU.AmTr_v1.0_scaffold00180.19, evm_27.TU.AmTr_v1.0_scaffold00180.21, evm_27.TU.AmTr_v1.0_scaffold00180.25, evm_27.TU.AmTr_v1.0_scaffold00182.15, evm_27.TU.AmTr_v1.0_scaffold00182.29, evm_27.TU.AmTr_v1.0_scaffold00183.24, evm_27.TU.AmTr_v1.0_scaffold00183.26, evm_27.TU.AmTr_v1.0_scaffold00194.21,
evm_27.TU.AmTr_v1.0_scaffold00201.3, evm_27.TU.AmTr_v1.0_scaffold00202.13, evm_27.TU.AmTr_v1.0_scaffold00214.3, evm_27.TU.AmTr_v1.0_scaffold00218.1, evm_27.TU.AmTr_v1.0_scaffold00329.1, evm_27.TU.AmTr_v1.0_scaffold00501.1, evm_27.TU.AmTr_v1.0_scaffold00513.1, evm_27.TU.AmTr_v1.0_scaffold01004.2, evm_27.TU.AmTr_v1.0_scaffold01062.1, evm_27.TU.AmTr_v1.0_scaffold01423.1, evm_27.TU.AmTr_v1.0_scaffold03682.1, evm_27.TU.AmTr_v1.0_scaffold03807.1, evm_27.TU.AmTr_v1.0_scaffold04354.1, evm_27.TU.AmTr_v1.0_scaffold04988.1, evm_27.TU.AmTr_v1.0_scaffold05516.1

Regulon: evm_27.TU.AmTr_v1.0_scaffold00040.303 targets
